Abcc12
Organism: Mus musculus (translated from human by orthology)
Evidence: text mining, prediction, high-throughput screens or automatic expansion of pathway diagrams; not curated as such by hand
Identifier: Q80WJ6
Protein name: ATP-binding cassette sub-family C member 12

Text-mined or predicted regulation:
Transcription factors without a cited paper, each regulates transcription of Abcc12: Cebpa, Esr1, Fos, Foxa1, Foxp1, Gata3, Hnf4a, Mitf, Runx1, Stat1, Tfap2c [PAZAR, DoRothEA confidence D]; Ctcf [HOCOMOCO, JASPAR, PAZAR, DoRothEA confidence C]; Egr1 [JASPAR, PAZAR, DoRothEA confidence C]; Sox2 [HOCOMOCO, PAZAR, DoRothEA confidence C]